A KEGG organism pathway
Organism: Candidatus Solibacter usitatus (Prokaryotes > Bacteria > Acidobacteriota > Solibacter)
Genes are placed on KEGG's reference pathway by orthology. The organism may not use every step.

Reaction sequence 1
Step 1: Pyruvate => (S)-2-Acetolactate. (S)-2-Acetolactate + CO2 <=> 2 Pyruvate (R00226, EC 2.2.1.6). Catalysed by acetolactate synthase I/II/III large subunit: Acid_0180, Acid_2243, Acid_3099, Acid_6848; acetolactate synthase I/III small subunit: Acid_0179.
Step 2: (S)-2-Acetolactate <=> 3-Hydroxy-3-methyl-2-oxobutanoic acid (R05071, EC 1.1.1.86). Catalysed by ketol-acid reductoisomerase: Acid_0178.
Step 3: 3-Hydroxy-3-methyl-2-oxobutanoic acid <=> (R)-2,3-Dihydroxy-3-methylbutanoate. (R)-2,3-Dihydroxy-3-methylbutanoate + NADP+ <=> 3-Hydroxy-3-methyl-2-oxobutanoic acid + NADPH + H+ (R04440, EC 1.1.1.86). Catalysed by ketol-acid reductoisomerase: Acid_0178.
Alternative to steps 2-3: (S)-2-Acetolactate => (R)-2,3-Dihydroxy-3-methylbutanoate. (R)-2,3-Dihydroxy-3-methylbutanoate + NADP+ <=> (S)-2-Acetolactate + NADPH + H+ (R04439, EC 1.1.1.86). Catalysed by ketol-acid reductoisomerase: Acid_0178.
Step 4: (R)-2,3-Dihydroxy-3-methylbutanoate => 3-Methyl-2-oxobutanoic acid. (R)-2,3-Dihydroxy-3-methylbutanoate <=> 3-Methyl-2-oxobutanoic acid + H2O (R04441, EC 4.2.1.9). Catalysed by dihydroxy-acid dehydratase: Acid_0606.
Step 5: 3-Methyl-2-oxobutanoic acid => L-Valine. L-Valine + 2-Oxoglutarate <=> 3-Methyl-2-oxobutanoic acid + L-Glutamate (R01214, EC 2.6.1.42). Catalysed by branched-chain amino acid aminotransferase: Acid_5573, Acid_7670.
Step 6: New starting compound: 2-Oxobutanoate => (S)-2-Aceto-2-hydroxybutanoate. Pyruvate + 2-Oxobutanoate <=> (S)-2-Aceto-2-hydroxybutanoate + CO2 (R08648, EC 2.2.1.6). Catalysed by acetolactate synthase I/II/III large subunit: Acid_0180, Acid_2243, Acid_3099, Acid_6848; acetolactate synthase I/III small subunit: Acid_0179.
Step 7: (S)-2-Aceto-2-hydroxybutanoate <=> (R)-3-Hydroxy-3-methyl-2-oxopentanoate (R05069, EC 1.1.1.86). Catalysed by ketol-acid reductoisomerase: Acid_0178.
Step 8: (R)-3-Hydroxy-3-methyl-2-oxopentanoate <=> (R)-2,3-Dihydroxy-3-methylpentanoate. (R)-2,3-Dihydroxy-3-methylpentanoate + NADP+ <=> (R)-3-Hydroxy-3-methyl-2-oxopentanoate + NADPH + H+ (R05068, EC 1.1.1.86). Catalysed by ketol-acid reductoisomerase: Acid_0178.
Step 9: (R)-2,3-Dihydroxy-3-methylpentanoate => (S)-3-Methyl-2-oxopentanoic acid. (R)-2,3-Dihydroxy-3-methylpentanoate <=> (S)-3-Methyl-2-oxopentanoic acid + H2O (R05070, EC 4.2.1.9). Catalysed by dihydroxy-acid dehydratase: Acid_0606.
Step 10: (S)-3-Methyl-2-oxopentanoic acid => L-Isoleucine. L-Isoleucine + 2-Oxoglutarate <=> (S)-3-Methyl-2-oxopentanoic acid + L-Glutamate (R02199, EC 2.6.1.42). Catalysed by branched-chain amino acid aminotransferase: Acid_5573, Acid_7670.

Reaction sequence 2
Step 1: 3-Methyl-2-oxobutanoic acid + Acetyl-CoA => alpha-Isopropylmalate. alpha-Isopropylmalate + CoA <=> Acetyl-CoA + 3-Methyl-2-oxobutanoic acid + H2O (R01213, EC 2.3.3.13). Catalysed by 2-isopropylmalate synthase: Acid_0177, Acid_4067, Acid_5704.
Step 2: alpha-Isopropylmalate <=> (2R,3S)-3-Isopropylmalate. alpha-Isopropylmalate <=> 2-Isopropylmaleate + H2O (R03968, EC 4.2.1.33). Catalysed by 3-isopropylmalate/(R)-2-methylmalate dehydratase large subunit: Acid_4069; 3-isopropylmalate/(R)-2-methylmalate dehydratase small subunit: Acid_4070. Then: (2R,3S)-3-Isopropylmalate <=> 2-Isopropylmaleate + H2O (R04001, EC 4.2.1.33). Catalysed by 3-isopropylmalate/(R)-2-methylmalate dehydratase large subunit: Acid_4069; 3-isopropylmalate/(R)-2-methylmalate dehydratase small subunit: Acid_4070.
Step 3: (2R,3S)-3-Isopropylmalate => 4-Methyl-2-oxopentanoate. (2R,3S)-3-Isopropylmalate + NAD+ <=> (2S)-2-Isopropyl-3-oxosuccinate + NADH + H+ (R04426, EC 1.1.1.85). Catalysed by 3-isopropylmalate dehydrogenase: Acid_4068. Then: 4-Methyl-2-oxopentanoate + CO2 <=> (2S)-2-Isopropyl-3-oxosuccinate (R01652). Non-enzymatic.

Reaction sequence 3 (genes listed for only part of it)
Step 1: Pyruvate => (R)-2-Methylmalate. Reaction R07399. No gene is listed for this step.
Step 2: (R)-2-Methylmalate => 2-Methylmaleate. (R)-2-Methylmalate <=> 2-Methylmaleate + H2O (R03896, EC 4.2.1.35). Catalysed by 3-isopropylmalate/(R)-2-methylmalate dehydratase large subunit: Acid_4069; 3-isopropylmalate/(R)-2-methylmalate dehydratase small subunit: Acid_4070.
Step 3: 2-Methylmaleate => D-erythro-3-Methylmalate. 2-Methylmaleate + H2O <=> D-erythro-3-Methylmalate (R03898, EC 4.2.1.35). Catalysed by 3-isopropylmalate/(R)-2-methylmalate dehydratase large subunit: Acid_4069; 3-isopropylmalate/(R)-2-methylmalate dehydratase small subunit: Acid_4070.
Step 4: D-erythro-3-Methylmalate => 2-Oxobutanoate. 2-Oxobutanoate + CO2 + NADH + H+ <=> D-erythro-3-Methylmalate + NAD+ (R00994, EC 1.1.1.85). Catalysed by 3-isopropylmalate dehydrogenase: Acid_4068.

Further reactions
L-Threonine => 2-Oxobutanoate. L-Threonine <=> 2-Oxobutanoate + Ammonia (R00996, EC 4.3.1.19). Catalysed by threonine dehydratase: Acid_1729, Acid_2317, Acid_2501, Acid_6665, Acid_7506.
L-Leucine <=> 4-Methyl-2-oxopentanoate. L-Leucine + 2-Oxoglutarate <=> 4-Methyl-2-oxopentanoate + L-Glutamate (R01090, EC 2.6.1.42). Catalysed by branched-chain amino acid aminotransferase: Acid_5573, Acid_7670.

The pathway described above: Valine, leucine and isoleucine biosynthesis - Candidatus Solibacter usitatus
KEGG pathway sus00290
Class: Metabolism > Amino acid metabolism

Modules complete in this genome
Valine/isoleucine biosynthesis, pyruvate => valine / 2-oxobutanoate => isoleucine (M00019)
Isoleucine biosynthesis, threonine => 2-oxobutanoate => isoleucine (M00570)
Leucine biosynthesis, 2-oxoisovalerate => 2-oxoisocaproate (M00432)
